L-histidine biosynthesis in Paenibacillus contaminans

Class: Amino-acid biosynthesis. Proteins placed by automatic annotation (unreviewed entries).

Sub-pathway: L-histidine from 5-phospho-alpha-D-ribose 1-diphosphate
Step 1 of 9: ATP phosphoribosyltransferase (EC 2.4.2.17). Genes: hisG (DQG23_40095, A0A329LP98)
  1-(5-phospho-beta-D-ribosyl)-ATP + diphosphate = 5-phospho-alpha-D-ribose 1-diphosphate + ATP [RHEA:18473]
Step 3 of 9: phosphoribosyl-AMP cyclohydrolase (EC 3.5.4.19); phosphoribosyl-ATP diphosphatase (EC 3.6.1.31). Genes: hisI (DQG23_40125, A0A329LPJ8)
  1-(5-phospho-beta-D-ribosyl)-5'-AMP + H2O = 1-(5-phospho-beta-D-ribosyl)-5-[(5-phospho-beta-D-ribosylamino)methylideneamino]imidazole-4-carboxamide [RHEA:20049]
  1-(5-phospho-beta-D-ribosyl)-ATP + H2O = 1-(5-phospho-beta-D-ribosyl)-5'-AMP + diphosphate + H(+) [RHEA:22828]
Step 5 of 9: imidazole glycerol-phosphate synthase (EC 4.3.2.10). Genes: hisF (DQG23_40120, A0A329LM46)
  5-[(5-phospho-1-deoxy-D-ribulos-1-ylimino)methylamino]-1-(5-phospho-beta-D-ribosyl)imidazole-4-carboxamide + L-glutamine = D-erythro-1-(imidazol-4-yl)glycerol 3-phosphate + 5-amino-1-(5-phospho-beta-D-ribosyl)imidazole-4-carboxamide + L-glutamate + H(+) [RHEA:24793]
Step 5 of 9: imidazole glycerol-phosphate synthase (EC 4.3.2.10); glutaminase (EC 3.5.1.2). Genes: hisH (DQG23_40110, A0A329LMR0)
  5-[(5-phospho-1-deoxy-D-ribulos-1-ylimino)methylamino]-1-(5-phospho-beta-D-ribosyl)imidazole-4-carboxamide + L-glutamine = D-erythro-1-(imidazol-4-yl)glycerol 3-phosphate + 5-amino-1-(5-phospho-beta-D-ribosyl)imidazole-4-carboxamide + L-glutamate + H(+) [RHEA:24793]
  L-glutamine + H2O = L-glutamate + NH4(+) [RHEA:15889]
Step 6 of 9: imidazoleglycerol-phosphate dehydratase (EC 4.2.1.19). Genes: hisB (DQG23_40105, A0A329LNH3)
  D-erythro-1-(imidazol-4-yl)glycerol 3-phosphate = 3-(imidazol-4-yl)-2-oxopropyl phosphate + H2O [RHEA:11040]
Step 7 of 9: histidinol-phosphate transaminase (EC 2.6.1.9). Genes: hisC (DQG23_36655, A0A329LU20), hisC (DQG23_24730, A0A329MFN9)
  L-histidinol phosphate + 2-oxoglutarate = 3-(imidazol-4-yl)-2-oxopropyl phosphate + L-glutamate [RHEA:23744]
Step 8 of 9: histidinol-phosphatase (EC 3.1.3.15). Genes: DQG23_15860 (A0A329MMA3), DQG23_08385 (A0A329MR68)
  L-histidinol phosphate + H2O = L-histidinol + phosphate [RHEA:14465]
Step 9 of 9: histidinol dehydrogenase (EC 1.1.1.23). Genes: hisD (DQG23_40100, A0A329LWD5)
  L-histidinol + 2 NAD(+) + H2O = L-histidine + 2 NADH + 3 H(+) [RHEA:20641]

Not placed at a step:
Other members. Genes: hisZ (DQG23_40090, A0A329LLI0)
